Pathway: Fatty acid degradation - Hydrogenimonas cancrithermarum
KEGG pathway hcj00071
Organism: Hydrogenimonas cancrithermarum (Prokaryotes > Bacteria > Campylobacterota > Hydrogenimonas)
Genes are placed on KEGG's reference pathway by orthology. The organism may not use every step.
Class: Metabolism > Lipid metabolism

Reactions
* Hexadecanoic acid <=> Palmitoyl-CoA. ATP + Hexadecanoic acid + CoA <=> AMP + Palmitoyl-CoA + Diphosphate (R01280, EC 6.2.1.3). Catalysed by long-chain-fatty-acid---CoA ligase: HCR_15910.
* Primary alcohol <=> Aldehyde. Primary alcohol + NAD+ <=> Aldehyde + NADH + H+ (R00623, EC 1.1.1.1). Catalysed by alcohol dehydrogenase: adh2 (HCR_14920).

Modules complete in this genome
* beta-Oxidation, acyl-CoA synthesis (M00086)
